Vancomycin resistance - Alistipes sp. dk3624
KEGG pathway ald01502
Organism: Alistipes sp. dk3624 (Prokaryotes > Bacteria > Bacteroidota > Alistipes)
Projected from a reference pathway through KEGG orthologs, so not all of it need apply to this organism.
Class: Human Diseases > Drug resistance: antimicrobial

[Genes]
* GFH31_11680: peptidase M15 [K08641; EC 3.4.13.22]
* GFH31_02250: D-alanine--D-alanine ligase [K01921; EC 6.3.2.4]
* alr (GFH31_10530): alanine racemase [K01798; EC 5.1.1.1, 6.3.2.10]
* murF (GFH31_04430): UDP-N-acetylmuramoyl-tripeptide--D-alanyl-D-alanine ligase [K01929; EC 6.3.2.10]
* GFH31_08435: phospho-N-acetylmuramoyl-pentapeptide-transferase [K01000; EC 2.7.8.13]
* murG (GFH31_08450): undecaprenyldiphospho-muramoylpentapeptide beta-N-acetylglucosaminyltransferase [K02563; EC 2.4.1.227]
